Gut microbiome atlas model msp_0024: Chlorocyclohexane and chlorobenzene degradation
Organism: Hungatella effluvii (metagenomic species pangenome msp_0024)
5 reactions.
The model file names no subsystems; reactions are grouped by the subsystem or pathway that their identifiers have in BiGG, VMH, KEGG or MetaCyc, so a group may be only a fragment of its pathway.

1. Chloroacetic acid halidohydrolase (rxn03599), EC 3.8.1.2, 3.8.1.3
   H2O + Chloroacetic acid <-> H+ + Cl- + Glycolate  (cytosol)

2. 1,3,4,6-Tetrachloro-1,4-cyclohexadiene chlorohydrolase (rxn03670), EC 3.8.1.5
   H2O + 1,3,4,6-Tetrachloro-1,4-cyclohexadiene <-> H+ + Cl- + 2,4,5-Trichloro-2,5-cyclohexadiene-1-ol  (cytosol)

3. rxn03671, EC 3.8.1.5
   H2O + 2,4,5-Trichloro-2,5-cyclohexadiene-1-ol <-> H+ + Cl- + 2,5-Dichloro-2,5-cyclohexadiene-1,4-diol  (cytosol)

4. beta-hexachlorocyclohexane halidohydrolase (rxn07484), EC 3.8.1.5
   H2O + beta-BHC <-> H+ + Cl- + beta-2,3,4,5,6-Pentachlorocyclohexanol  (cytosol)

5. beta-2,3,4,5,6-Pentachlorocyclohexanol halidohydrolase (rxn07485), EC 3.8.1.5
   H2O + beta-2,3,4,5,6-Pentachlorocyclohexanol <-> H+ + Cl- + beta-2,3,5,6-Tetrachloro-1,4-cyclohexanediol  (cytosol)